Starch and sucrose metabolism - Chanodichthys erythropterus (predatory carp)
KEGG pathway cery00500
Organism: Chanodichthys erythropterus (predatory carp) (Eukaryotes > Animals > Fishes > Cypriniformes)
Projected from a reference pathway through KEGG orthologs, so not all of it need apply to this organism.
Class: Metabolism > Carbohydrate metabolism

Glycogen biosynthesis, glucose-1P => glycogen/starch (module M00854, complete in this genome)
Step 1: D-Glucose 1-phosphate => UDP-glucose. UTP + D-Glucose 1-phosphate <=> Diphosphate + UDP-glucose (R00289, EC 2.7.7.9). Catalysed by UTP--glucose-1-phosphate uridylyltransferase: ugp2b (137007065), ugp2a (137032946).
Step 2: UDP-glucose => Amylose. UDP-glucose + Amylose <=> UDP + Amylose (R00292, EC 2.4.1.11). Catalysed by glycogen synthase: gys1 (137017477), gys2 (137023923); glycogenin: gyg1a (137002429), gyg1b (137013640), gyg2 (137031638).
Step 3: From the substrate of step 1: D-Glucose 1-phosphate => ADP-glucose. Reaction R00948. No gene is listed for this step.
Step 4: ADP-glucose => Amylose. Reaction R02421. No gene is listed for this step.
Step 5: Amylose <=> Starch (R02110, EC 2.4.1.18). Catalysed by 1,4-alpha-glucan branching enzyme: gbe1b (137005086), gbe1a (137028362).

Glycogen degradation, glycogen => glucose-6P (module M00855, complete in this genome)
Step 1: Starch => D-Glucose 1-phosphate. Starch + Orthophosphate <=> Amylose + D-Glucose 1-phosphate (R02111, EC 2.4.1.1). Catalysed by glycogen phosphorylase: pygb (137006440), pygma (137012734), pygl (137020174), pygmb (137030898); glycogen debranching enzyme: agla (137002912), 137014345.
Step 2: D-Glucose 1-phosphate <=> D-Glucose 6-phosphate (R08639, EC 5.4.2.2). Catalysed by phosphoglucomutase: 137003060, pgm1 (137011254).

Further reactions
* D-Glucose => D-Glucose 6-phosphate. ATP + D-Glucose <=> ADP + D-Glucose 6-phosphate (R00299, EC 2.7.1.1, 2.7.1.2). Catalysed by hexokinase: hkdc1 (137020512), hk1 (137020513), hk2 (137034924); glucokinase: gck (137026559).
* D-Glucose 6-phosphate => D-Glucose. D-Glucose 6-phosphate + H2O <=> D-Glucose + Orthophosphate (R00303, EC 3.1.3.9). Catalysed by glucose-6-phosphatase: g6pc1a.1 (137007442), g6pc3 (137008028), g6pc1a.2 (137008197), g6pc1b (137012046).
* alpha,alpha-Trehalose => D-Glucose. alpha,alpha-Trehalose + H2O <=> 2 D-Glucose (R00010, EC 3.2.1.28). Catalysed by alpha,alpha-trehalase: treh (137023092).
* D-Glucose 6-phosphate <=> D-Fructose 6-phosphate (R00771, EC 5.3.1.9). Catalysed by glucose-6-phosphate isomerase: gpia (137014763), gpib (137022976).
* D-Glucose 1-phosphate => alpha-D-Glucose 1,6-bisphosphate. 3-Phospho-D-glyceroyl phosphate + D-Glucose 1-phosphate <=> 3-Phospho-D-glycerate + alpha-D-Glucose 1,6-bisphosphate (R01660, EC 2.7.1.106). Catalysed by glucose-1,6-bisphosphate synthase: pgm2l1 (137005198).
* Cellobiose => D-Glucose. Cellobiose + H2O <=> 2 D-Glucose (R00306, EC 3.2.1.21). Catalysed by beta-glucosidase: gba3 (137030874).
* Cellodextrin => Cellobiose + D-Glucose. Cellodextrin + (n-2) H2O <=> (n-2) D-Glucose + Cellobiose (R02887, EC 3.2.1.21). Catalysed by beta-glucosidase: gba3.
* Starch => D-Glucose. Starch + H2O <=> D-Glucose + Starch (R01790, EC 3.2.1.3). Catalysed by maltase-glucoamylase: 137017041, si (137023191).
* Starch <=> Dextrin + Maltose (R02112, EC 3.2.1.1). Catalysed by alpha-amylase: amy2a (137002589), amy2al1 (137006210).
* Maltose => D-Glucose. Maltose + H2O <=> 2 D-Glucose (R00028, EC 3.2.1.20). Catalysed by maltase-glucoamylase: 137017041, si; lysosomal alpha-glucosidase: gaa (137017339), gaa2 (137032509); neutral alpha-glucosidase C: ganc (137006798).
* Dextrin => D-Glucose. Dextrin + H2O <=> D-Glucose + Dextrin (R01791, EC 3.2.1.3). Catalysed by maltase-glucoamylase: 137017041, si.
* Maltodextrin => Maltose. Maltodextrin + H2O <=> Maltose (R11262, EC 3.2.1.1). Catalysed by alpha-amylase: amy2a, amy2al1.
* UDP-glucose => D-Glucose 1-phosphate. UDP-glucose + H2O <=> UMP + D-Glucose 1-phosphate (R00287, EC 3.6.1.9). Catalysed by ectonucleotide pyrophosphatase/phosphodiesterase family member 1/3: enpp1 (137019297), 137037423.
* Sucrose => D-Glucose + D-Fructose. Sucrose + H2O <=> D-Fructose + D-Glucose (R00801, EC 3.2.1.20). Catalysed by maltase-glucoamylase: 137017041, si; lysosomal alpha-glucosidase: gaa, gaa2; neutral alpha-glucosidase C: ganc.
* D-Fructose => D-Fructose 6-phosphate. ATP + D-Fructose <=> ADP + D-Fructose 6-phosphate (R00760, EC 2.7.1.1). Catalysed by hexokinase: hkdc1, hk1, hk2.
* beta-D-Glucoside => D-Glucose. beta-D-Glucoside + H2O <=> D-Glucose + ROH (R03527, EC 3.2.1.21). Catalysed by beta-glucosidase: gba3.

Other genes on the map
* pgm2 (137032747): phosphoglucomutase / phosphopentomutase [K15779; EC 5.4.2.2, 5.4.2.7]

Modules complete in this genome
* Glycogen degradation, glycogen => glucose-6P (M00855)
* Glycogen biosynthesis, glucose-1P => glycogen/starch (M00854)
